One subsystem of EMBL GEMs Desulfobulbus mediterraneus DSM 13871, a genome-scale metabolic model of Desulfobulbus mediterraneus DSM 13871: 68 reactions and 69 genes.
The model file names no subsystems; reactions are grouped by the subsystem or pathway that their identifiers have in BiGG, VMH, KEGG or MetaCyc, so a group may be only a fragment of its pathway.

reaction | equation | compartment | EC | gene rule | PMID
Arabinose-5-phosphate isomerase | D-Ribulose 5-phosphate <-> D-Arabinose 5-phosphate | cytosol | 5.3.1.13 | WP_028583541.1 | -
N-acetylmuramate 6-phosphate hydrolase | N-acetylmuramate 6-phosphate + H2O -> N-Acetyl-D-glucosamine 6-phosphate + D-Lactate | cytosol | 4.2.1.126 | - | -
Alcohol dehydrogenase (methanol) | Methanol + NAD+ <-> Formaldehyde + H+ + NADH | cytosol | 1.1.1.244 | WP_028584571.1 | -
Alcohol dehydrogenase (glycerol) | D-Glyceraldehyde + H+ + NADH <-> Glycerol + NAD+ | cytosol | 1.1.1.72 | WP_028584568.1 | -
Glycerol kinase | ATP + Glycerol -> ADP + Glycerol 3-phosphate + H+ | cytosol | 2.7.1.30 | WP_028585780.1 | -
Glycerol-3-phosphate dehydrogenase (NADP) | Glycerol 3-phosphate + NADP+ <-> Dihydroxyacetone phosphate + H+ + NADPH | cytosol | 1.1.1.94 | WP_028585778.1 | -
Tagatose-bisphosphate aldolase | D-Tagatose 1,6-biphosphate <-> Dihydroxyacetone phosphate + Glyceraldehyde 3-phosphate | cytosol | 4.1.2.40 | - | -
Alcohol dehydrogenase (butanol) | NAD+ + Butanol <-> Butanal + H+ + NADH | cytosol | 1.1.1, 1.1.1.- | WP_028584568.1 or WP_028584571.1 | -
Butyraldehyde:ferredoxin oxidoreductase | Butanal + H2O + Ferredoxin (oxidized form 4:2) <-> Butyrate (n-C4:0) + 3 H+ + Ferredoxin (reduced form 4:2) | cytosol | - | WP_028584567.1 | -
Pyruvate synthase | 2-Oxobutanoate + CoA + Ferredoxin (oxidized form 4:2) <-> CO2 + H+ + Propanoyl-CoA + Ferredoxin (reduced form 4:2) | cytosol | - | - | -
4-methyl-2-oxopentaoate dehydrogenase (ferredoxin) | 4-Methyl-2-oxopentanoate + CoA + Ferredoxin (oxidized form 4:2) <-> CO2 + H+ + Isovaleryl-CoA + Ferredoxin (reduced form 4:2) | cytosol | - | - | -
3-oxoacid CoA-transferase (Succinyl-CoA: 3-methylbutanoate) | Succinyl-CoA + 3-Methylbutanoic acid <-> Succinate + Isovaleryl-CoA | cytosol | - | - | -
Methylisocitrate lyase | Methylisocitrate <-> Pyruvate + Succinate | cytosol | 4.1.3.30 | WP_028585272.1 | -
2-methylcitrate synthase | H2O + Oxaloacetate + Propanoyl-CoA -> 2-Methylcitrate + CoA + H+ | cytosol | 2.3.3.5 | - | -
2-methylcitrate dehydratase | 2-Methylcitrate -> Cis-2-Methylaconitate + H2O | cytosol | 4.2.1.79 | - | -
2-methylisocitrate dehydratase | Cis-2-Methylaconitate + H2O <-> Methylisocitrate | cytosol | 4.2.1.99 | WP_051305528.1 or WP_051305862.1 | -
Phosphate acetyltransferase | Phosphate + Propanoyl-CoA -> CoA + Propanoyl phosphate | cytosol | 2.3.1.8 | WP_028584418.1 | -
Propionate kinase | ADP + Propanoyl phosphate <-> ATP + Propionate (n-C3:0) | cytosol | 2.7.2.15 | WP_028585909.1 | -
Acetate-CoA ligase (ADP-forming) | ATP + CoA + Propionate (n-C3:0) -> ADP + Phosphate + Propanoyl-CoA | cytosol | 6.2.1.13 | WP_028583435.1 | -
L-fucose isomerase | D Arabinose <-> D-Ribulose | cytosol | 5.3.1.3 | WP_028583414.1 | -
Arginine deiminase | L-Arginine + H2O -> L-Citrulline + Ammonium | cytosol | 3.5.3.6 | WP_028584382.1 | -
3,5-cyclic-nucleotide phosphodiesterase | H2O + Cyclic diguanosine monophosphate -> H+ + 5-Phosphoguanylyl(3->5)guanosine | cytosol | - | WP_028584307.1 or WP_028585335.1 or WP_028585713.1 or WP_028585767.1 or WP_028585920.1 or WP_051305639.1 or WP_084456279.1 or WP_084456342.1 or WP_084456476.1 or WP_084456636.1 or WP_084456779.1 or WP_084457164.1 | -
Cytidine hydrolase | Cytidine + H2O -> Cytosine + D-Ribose | cytosol | 3.2.2.8 | WP_051305622.1 | -
Ribokinase | ATP + D-Ribose -> ADP + H+ + Alpha-D-Ribose 5-phosphate | cytosol | 2.7.1.15 | WP_028583954.1 | -
Phosphopentomutase | Alpha-D-Ribose 1-phosphate <-> Alpha-D-Ribose 5-phosphate | cytosol | 5.4.2, 5.4.2.2, 5.4.2.7 | WP_028584426.1 or WP_028585974.1 or WP_035245037.1 | -
2,3-diaminopropionate amonnia lyase | 2,3-diaminopropionate + H2O -> 2 Ammonium + Pyruvate | cytosol | 4.3.1.15 | WP_028585819.1 | -
D(-)-tartrate dehydratase | D-tartrate -> H2O + Oxaloacetate | cytosol | 4.2.1.81 | WP_028585862.1 | -
Fatty acid oxidation (Butanoyl-CoA ) | Butanoyl-CoA + FAD + H2O + NAD+ -> Acetoacetyl-CoA + FADH2 + H+ + NADH | cytosol | - | WP_035245738.1 and WP_084456411.1 | -
Beta-fructofuranosidase | H2O + Sucrose 6-phosphate -> D-Fructose + D-Glucose 6-phosphate | cytosol | 3.2.1.26 | WP_028583480.1 | -
Hexokinase (D-fructose:ATP) | ATP + D-Fructose -> ADP + D-Fructose 6-phosphate + H+ | cytosol | 2.7.1.4 | WP_035247977.1 | -
Mannose-6-phosphate isomerase | D-Mannose 6-phosphate <-> D-Fructose 6-phosphate | cytosol | 5.3.1.8 | WP_051305193.1 or WP_051305316.1 | -
Phosphoglucomutase | D-Glucose 1-phosphate <-> D-Glucose 6-phosphate | cytosol | 5.4.2.5 | WP_028583538.1 or WP_028585974.1 or WP_035245037.1 or WP_051305417.1 | -
Fructose-1-phosphate kinase | ATP + D-Fructose 1-phosphate -> ADP + D-Fructose 1,6-bisphosphate + H+ | cytosol | 2.7.1.56 | - | -
A-galactosidase (melibiose) | H2O + Melibiose -> D-Galactose + D-Glucose | cytosol | 3.2.1.22 | - | -
Galactokinase | ATP + D-Galactose <-> ADP + Alpha-D-Galactose 1-phosphate + H+ | cytosol | 2.7.1.6 | - | -
UDPglucose--hexose-1-phosphate uridylyltransferase | Alpha-D-Galactose 1-phosphate + UDPglucose <-> D-Glucose 1-phosphate + UDPgalactose | cytosol | 2.7.7.12 | WP_028583268.1 | -
Maltodextrin phosphorylase (maltopentaose) | Maltopentaose + Phosphate <-> D-Glucose 1-phosphate + Maltotetraose | cytosol | 2.4.1.1 | - | -
Maltodextrin phosphorylase (maltohexaose) | Maltohexaose + Phosphate <-> D-Glucose 1-phosphate + Maltopentaose | cytosol | 2.4.1.1 | - | -
Maltodextrin phosphorylase (maltoheptaose) | Maltoheptaose + Phosphate <-> D-Glucose 1-phosphate + Maltohexaose | cytosol | 2.4.1.1 | - | -
Amylomaltase (maltohexaose) | Maltose + Maltohexaose -> D-Glucose + Maltoheptaose | cytosol | 2.4.1.25 | WP_051305660.1 | -
Amylomaltase (maltopentaose) | Maltose + Maltopentaose -> D-Glucose + Maltohexaose | cytosol | 2.4.1.25 | WP_051305660.1 | -
Maltooligosyltrehalose synthase (maltopentaose) | Maltopentaose -> Maltotriosyltrehalose | cytosol | - | - | -
Maltooligosyltrehalose trehalohydrolase (maltotriosyltrehalose) | H2O + Maltotriosyltrehalose -> Maltotriose + Trehalose | cytosol | - | - | -
Amylomaltase (maltotriose) | Maltose + Maltotriose -> D-Glucose + Maltotetraose | cytosol | 2.4.1.25 | WP_051305660.1 | -
Amylomaltase (maltotetraose) | Maltose + Maltotetraose -> D-Glucose + Maltopentaose | cytosol | 2.4.1.25 | WP_051305660.1 | -
Maltodextrin glucosidase (maltotetraose) | H2O + Maltotetraose -> D-Glucose + Maltotriose | cytosol | - | - | -
Maltose trehalose isomerase | Trehalose <-> Maltose | cytosol | 5.4.99.16 | WP_028582973.1 | -
UDPglucose 4-epimerase | UDPglucose <-> UDPgalactose | cytosol | 5.1.3.2 | WP_028583387.1 or WP_028584660.1 or WP_028584996.1 or WP_028586017.1 or WP_035245052.1 or WP_084457195.1 | -
Galactitol-1-phosphate dehydrogenase | Galactitol 1-phosphate + NAD+ <-> H+ + NADH + D-Tagatose 6-phosphate | cytosol | 1.1.1.251, 1.1.1. | - | -
Phosphofructokinase | ATP + D-Tagatose 6-phosphate -> ADP + H+ + D-Tagatose 1,6-biphosphate | cytosol | 2.7.1.56 | WP_028583980.1 | -
Hydroxypyruvate reductase (NADH) | H+ + Hydroxypyruvate + NADH -> (R)-Glycerate + NAD+ | cytosol | 1.1.1.81 | WP_028584590.1 | -
Lacaldehyde reductase (S-propane-1,2-diol forming) | H+ + L-Lactaldehyde + NADH <-> (S)-Propane-1,2-diol + NAD+ | cytosol | 1.1.1.77 | WP_028583717.1 | -
Methylmalonyl-CoA mutase | Succinyl-CoA -> (S)-Methylmalonyl-CoA | cytosol | - | WP_028584323.1 | -
Methylmalonyl-CoA decarboxylase | H+ + (S)-Methylmalonyl-CoA -> CO2 + Propanoyl-CoA | cytosol | 4.1.1.9 | WP_051305846.1 | -
Methylmalonyl-CoA epimerase | (R)-Methylmalonyl-CoA <-> (S)-Methylmalonyl-CoA | cytosol | 5.1.99.1 | WP_028584767.1 | -
Methylmalonyl-CoA mutase | Succinyl-CoA -> (R)-Methylmalonyl-CoA | cytosol | 5.4.99.2 | WP_028584323.1 or WP_028585439.1 | -
2-Oxobutanoate formate lyase | 2-Oxobutanoate + CoA -> Formate + Propanoyl-CoA | cytosol | 2.3.1.54 | WP_028585885.1 and WP_028585886.1 | -
Phenylacetate-CoA ligase | ATP + CoA + Phenylacetic acid -> AMP + Phenylacetyl-CoA + Diphosphate | cytosol | 6.2.1.30 | WP_028583912.1 or WP_028583918.1 or WP_028584777.1 or WP_028585024.1 | -
Phosphoglycolate phosphatase | 2-Phosphoglycolate + H2O -> Glycolate + Phosphate | cytosol | 3.1.3.18 | WP_028583538.1 or WP_028584908.1 or WP_084456562.1 | -
Glycolate oxidase | Glycolate + Menaquinone 8 -> Glyoxylate + Menaquinol 8 | cytosol | - | WP_028583260.1 and WP_028583261.1 | -
Phosphomannomutase | D-Mannose 1-phosphate <-> D-Mannose 6-phosphate | cytosol | 5.4.2.8 | WP_028585974.1 or WP_035245037.1 | -
Propanal:ferredoxin oxidoreductase | H2O + Propanal + Ferredoxin (oxidized form 4:2) -> 3 H+ + Propionate (n-C3:0) + Ferredoxin (reduced form 4:2) | cytosol | - | WP_028584567.1 | -
Phosphopentomutase 2 (deoxyribose) | 2-Deoxy-D-ribose 1-phosphate <-> 2-Deoxy-D-ribose 5-phosphate | cytosol | 5.4.2.7 | WP_028584426.1 | -
Deoxyribose-phosphate aldolase | 2-Deoxy-D-ribose 5-phosphate -> Acetaldehyde + Glyceraldehyde 3-phosphate | cytosol | 4.1.2.4 | WP_028584425.1 | -
Acetaldehyde:ferredoxin oxidoreductase | Acetaldehyde + H2O + Ferredoxin (oxidized form 4:2) -> Acetate + 3 H+ + Ferredoxin (reduced form 4:2) | cytosol | - | WP_028584567.1 | -
Aldehyde dehydrogenase (acetaldehyde, NAD) | Acetaldehyde + H2O + NAD+ -> Acetate + 2 H+ + NADH | cytosol | 1.2.1.5 | WP_028584713.1 | -
Sucrose hydrolyzing enzyme | H2O + Sucrose -> D-Fructose + D-Glucose | cytosol | 3.2.1.48 | WP_028583480.1 | -
Uridine hydrolase | H2O + Uridine -> D-Ribose + Uracil | cytosol | 3.2.2.3 | WP_051305622.1 | -

Subsystem: Alternate Carbon Metabolism